Organism: Brassica oleracea
Source: MapMan bin assignment (PLAZA 5.0)

Genes assigned to this bin (4):
BolC7t45716H, BolC6t40198H, BolC6t36265H, BolC6t38240H

MapMan bin: Protein biosynthesis > translation initiation > Pre-Initiation Complex (PIC) module > eIF2 Met-tRNA binding factor activity > eIF2-GTP hydrolysis activating factor (eIF5)
Identifier: 17.4.1.2.2
Parent bin: Protein biosynthesis > translation initiation > Pre-Initiation Complex (PIC) module > eIF2 Met-tRNA binding factor activity
